Pathway: Ubiquinone and other terpenoid-quinone biosynthesis - Bombus pascuorum (common carder bee)
KEGG pathway bpas00130
Organism: Bombus pascuorum (common carder bee) (Eukaryotes > Animals > Insects > Hymenoptera)
Derived from the reference map by orthology, which does not show that the pathway is active here.
Class: Metabolism > Metabolism of cofactors and vitamins

[Ubiquinone biosynthesis, eukaryotes, 4-hydroxybenzoate + polyprenyl-PP => ubiquinone (module M00128, complete in this genome)]
1. 4-Hydroxybenzoate + all-trans-Polyprenyl diphosphate => 4-Hydroxy-3-polyprenylbenzoate. all-trans-Polyprenyl diphosphate + 4-Hydroxybenzoate <=> 4-Hydroxy-3-polyprenylbenzoate + Diphosphate (R05000, EC 2.5.1.39). Catalysed by 4-hydroxybenzoate polyprenyltransferase: Coq2 (132909287).
2. 4-Hydroxy-3-polyprenylbenzoate => 3,4-Dihydroxy-5-polyprenylbenzoate. 4-Hydroxy-3-polyprenylbenzoate + 2 Reduced [2Fe-2S] ferredoxin + Oxygen + 2 H+ <=> 3,4-Dihydroxy-5-polyprenylbenzoate + 2 Oxidized [2Fe-2S] ferredoxin + H2O (R08770, EC 1.14.15.45). Catalysed by 4-hydroxy-3-polyprenylbenzoate 5-hydroxylase / 2-methoxy-6-polyprenylphenol 4-hydroxylase: Coq6 (132913040).
3. 3,4-Dihydroxy-5-polyprenylbenzoate => 3-Methoxy-4-hydroxy-5-polyprenylbenzoate. 3,4-Dihydroxy-5-polyprenylbenzoate + S-Adenosyl-L-methionine <=> 3-Methoxy-4-hydroxy-5-polyprenylbenzoate + S-Adenosyl-L-homocysteine (R08771, EC 2.1.1.114). Catalysed by polyprenyldihydroxybenzoate methyltransferase / 3-demethylubiquinol 3-O-methyltransferase: Coq3 (132914827).
4. 3-Methoxy-4-hydroxy-5-polyprenylbenzoate => 2-Polyprenyl-6-methoxyphenol. 3-Methoxy-4-hydroxy-5-polyprenylbenzoate <=> 2-Polyprenyl-6-methoxyphenol + CO2 (R08772, EC 4.1.1.130). Catalysed by 4-hydroxy-3-methoxy-5-polyprenylbenzoate decarboxylase: 132916666.
5. 2-Polyprenyl-6-methoxyphenol => 2-Methoxy-6-all-trans-polyprenyl-1,4-benzoquinol. 2-Polyprenyl-6-methoxyphenol + 2 Reduced [2Fe-2S] ferredoxin + Oxygen + 2 H+ <=> 2-Methoxy-6-all-trans-polyprenyl-1,4-benzoquinol + 2 Oxidized [2Fe-2S] ferredoxin + H2O (R13426, EC 1.14.15.46). Catalysed by 4-hydroxy-3-polyprenylbenzoate 5-hydroxylase / 2-methoxy-6-polyprenylphenol 4-hydroxylase: Coq6.
6. 2-Methoxy-6-all-trans-polyprenyl-1,4-benzoquinol => 5-Methoxy-2-methyl-3-(all-trans-polyprenyl)benzene-1,4-diol. S-Adenosyl-L-methionine + 2-Methoxy-6-all-trans-polyprenyl-1,4-benzoquinol <=> S-Adenosyl-L-homocysteine + 5-Methoxy-2-methyl-3-(all-trans-polyprenyl)benzene-1,4-diol (R09737, EC 2.1.1.201). Catalysed by 2-methoxy-6-polyprenyl-1,4-benzoquinol methylase: Coq5 (132912437).
7. 5-Methoxy-2-methyl-3-(all-trans-polyprenyl)benzene-1,4-diol <=> 2-Polyprenyl-3-methyl-6-methoxy-1,4-benzoquinone. Reaction R13456. No gene is listed for this step.
8. 2-Polyprenyl-3-methyl-6-methoxy-1,4-benzoquinone => 2-Polyprenyl-3-methyl-5-hydroxy-6-methoxy-1,4-benzoquinone. 2-Polyprenyl-3-methyl-6-methoxy-1,4-benzoquinone + NADH + Oxygen <=> 2-Polyprenyl-3-methyl-5-hydroxy-6-methoxy-1,4-benzoquinone + NAD+ + H2O (R13408, EC 1.14.13.253). Catalysed by 3-demethoxyubiquinone 3-hydroxylase (NADH): Coq7 (132912667).
9. 2-Polyprenyl-3-methyl-5-hydroxy-6-methoxy-1,4-benzoquinone <=> Ubiquinone. 2-Polyprenyl-3-methyl-5-hydroxy-6-methoxy-1,4-benzoquinone + S-Adenosyl-L-methionine <=> Ubiquinone + S-Adenosyl-L-homocysteine (R08781, EC 2.1.1.64). Catalysed by polyprenyldihydroxybenzoate methyltransferase / 3-demethylubiquinol 3-O-methyltransferase: Coq3.

[Further reactions]
5-Methoxy-2-methyl-3-(all-trans-polyprenyl)benzene-1,4-diol => 3-Demethylubiquinol. 5-Methoxy-2-methyl-3-(all-trans-polyprenyl)benzene-1,4-diol + Reduced acceptor + Oxygen <=> 3-Demethylubiquinol + Acceptor + H2O (R12067, EC 1.14.99.60). Catalysed by 3-demethoxyubiquinol 3-hydroxylase: Coq7.
Phylloquinol => Vitamin K1 epoxide. Gla protein + Vitamin K1 epoxide + H2O <=> Gla protein precursor + Phylloquinol + CO2 + Oxygen (R05144, EC 4.1.1.90). Catalysed by vitamin K-dependent gamma-carboxylase: GC (132904825).
Vitamin K1 epoxide => Phylloquinone. Phylloquinone + Oxidized dithiothreitol + H2O <=> Vitamin K1 epoxide + Dithiothreitol (R03511, EC 1.17.4.4). Catalysed by vitamin-K-epoxide reductase (warfarin-sensitive): Vkor (132907303).
Links 2-Polyprenyl-3-methyl-6-methoxy-1,4-benzoquinone and 2-Polyprenyl-3-methyl-5-hydroxy-6-methoxy-1,4-benzoquinone. 2-Polyprenyl-3-methyl-6-methoxy-1,4-benzoquinone + Reduced acceptor + Oxygen <=> 2-Polyprenyl-3-methyl-5-hydroxy-6-methoxy-1,4-benzoquinone + Acceptor + H2O (R08775, EC 1.14.13.-). Catalysed by 3-demethoxyubiquinol 3-hydroxylase: Coq7.
Menaquinol => 2,3-Epoxymenaquinone. 2,3-Epoxymenaquinone + Gla protein + H2O <=> Menaquinol + Gla protein precursor + CO2 + Oxygen (R09991, EC 4.1.1.90). Catalysed by vitamin K-dependent gamma-carboxylase: GC.
2,3-Epoxymenaquinone => Menaquinone. 2,3-Epoxymenaquinone + Dithiothreitol <=> Menaquinone + Oxidized dithiothreitol + H2O (R09992, EC 1.17.4.4). Catalysed by vitamin-K-epoxide reductase (warfarin-sensitive): Vkor.
L-Tyrosine => 3-(4-Hydroxyphenyl)pyruvate. L-Tyrosine + 2-Oxoglutarate <=> 3-(4-Hydroxyphenyl)pyruvate + L-Glutamate (R00734, EC 2.6.1.5). Catalysed by tyrosine aminotransferase: Tat (132916080).
3-(4-Hydroxyphenyl)pyruvate => Homogentisate. 3-(4-Hydroxyphenyl)pyruvate + Oxygen <=> Homogentisate + CO2 (R02521, EC 1.13.11.27). Catalysed by 4-hydroxyphenylpyruvate dioxygenase: Hpd (132905704).
4-Coumarate => p-Coumaroyl-CoA. ATP + 4-Coumarate + CoA <=> AMP + Diphosphate + p-Coumaroyl-CoA (R01616, EC 6.2.1.12). Catalysed by 4-coumarate--CoA ligase: 132904738, 132911257, 132912911.
2-Hexaprenyl-3-methyl-5-hydroxy-6-methoxy-1,4-benzoquinone => Ubiquinone. 2-Hexaprenyl-3-methyl-5-hydroxy-6-methoxy-1,4-benzoquinone + S-Adenosyl-L-methionine <=> Ubiquinone-6 + S-Adenosyl-L-homocysteine (R02175, EC 2.1.1.64). Catalysed by polyprenyldihydroxybenzoate methyltransferase / 3-demethylubiquinol 3-O-methyltransferase: Coq3.
S-Adenosyl-L-methionine + 3-Demethylubiquinone-9 <=> S-Adenosyl-L-homocysteine + Ubiquinone-9 (R07235, EC 2.1.1.64). Catalysed by polyprenyldihydroxybenzoate methyltransferase / 3-demethylubiquinol 3-O-methyltransferase: Coq3.
2-Polyprenyl-6-methoxyphenol + Oxygen <=> 2-Polyprenyl-6-methoxy-1,4-benzoquinone + H2O (R08773, EC 1.14.13.-). Catalysed by 4-hydroxy-3-polyprenylbenzoate 5-hydroxylase / 2-methoxy-6-polyprenylphenol 4-hydroxylase: Coq6.
2-Polyprenyl-6-methoxy-1,4-benzoquinone + S-Adenosyl-L-methionine <=> 2-Polyprenyl-3-methyl-6-methoxy-1,4-benzoquinone + S-Adenosyl-L-homocysteine (R08774). Catalysed by 2-methoxy-6-polyprenyl-1,4-benzoquinol methylase: Coq5.

[Modules complete in this genome]
Ubiquinone biosynthesis, eukaryotes, 4-hydroxybenzoate + polyprenyl-PP => ubiquinone (M00128)
